MapMan bin: RNA processing > pre-mRNA splicing > spliceosome assembly and disassembly > Intron-Lariat Spliceosome (ILS) complex > component STIPL
Species: Zoysia japonica ssp. nagirizaki
Database: MapMan bin assignment (PLAZA 5.0)
Identifier: 16.2.7.3.2
Parent bin: RNA processing > pre-mRNA splicing > spliceosome assembly and disassembly > Intron-Lariat Spliceosome (ILS) complex

Genes assigned to this bin (2):
- Zjn_sc00004.1.g04270.1.am.mk
- Zjn_sc00105.1.g01410.1.am.mk
